Organism: Acinetobacter pseudolwoffii. Proteins placed by automatic annotation (unreviewed entries).

Sub-pathway: acetyl-CoA from acetate
Step 1 of 2: acetate kinase (EC 2.7.2.1). Genes: ackA (F906_02258, N9LYQ6)
  acetate + ATP = acetyl phosphate + ADP [RHEA:11352]
Step 2 of 2: phosphate acetyltransferase (EC 2.3.1.8). Genes: F906_02259 (N9M5G5)
  acetyl-CoA + phosphate = acetyl phosphate + CoA [RHEA:19521]

Pathway: acetyl-CoA biosynthesis (metabolic intermediate biosynthesis) in Acinetobacter pseudolwoffii.
